Gut microbiome atlas model msp_0727: Purine metabolism
Organism: unclassified Clostridiales 4 (metagenomic species pangenome msp_0727)
62 reactions.
The model file names no subsystems; reactions are grouped by the subsystem or pathway that their identifiers have in BiGG, VMH, KEGG or MetaCyc, so a group may be only a fragment of its pathway.

- H2O + ATP → ADP + Phosphate + H+ in the cytosol. ATP phosphohydrolase (protein-secreting) (EC 3.6.1.3, 3.6.1.5, 3.6.1.8, 3.6.1.15, 3.6.3.1, 3.6.3.2, 3.6.3.3, 3.6.3.4, 3.6.3.5, 3.6.3.6, 3.6.3.7, 3.6.3.8, 3.6.3.9, 3.6.3.10, 3.6.3.11, 3.6.3.12, 3.6.3.14, 3.6.3.15, 3.6.3.16, 3.6.3.17, 3.6.3.18, 3.6.3.19, 3.6.3.20, 3.6.3.21, 3.6.3.22, 3.6.3.23, 3.6.3.24, 3.6.3.25, 3.6.3.26, 3.6.3.27, 3.6.3.28, 3.6.3.29, 3.6.3.30, 3.6.3.31, 3.6.3.32, 3.6.3.33, 3.6.3.34, 3.6.3.35, 3.6.3.36, 3.6.3.37, 3.6.3.38, 3.6.3.39, 3.6.3.40, 3.6.3.41, 3.6.3.42, 3.6.3.43, 3.6.3.44, 3.6.3.46, 3.6.3.47, 3.6.3.48, 3.6.3.49, 3.6.3.50, 3.6.3.51, 3.6.3.52, 3.6.3.53, 3.6.4.1, 3.6.4.2, 3.6.4.3, 3.6.4.4, 3.6.4.5, 3.6.4.6, 3.6.4.7, 3.6.4.8, 3.6.4.9, 3.6.4.10, 3.6.4.11, 3.6.1.-), no gene assigned.
- H2O + ATP → PPi + AMP in the cytosol. ATP pyrophosphohydrolase (EC 3.6.1.8), no gene assigned.
- ATP + AMP ⇌ 2 ADP in the cytosol. ATP:AMP phosphotransferase (EC 2.7.4.3), no gene assigned.
- H2O + AMP → Phosphate + H+ + Adenosine in the cytosol. Adenosine 5'-monophosphate phosphohydrolase (EC 3.1.3.5, 3.1.3.5), no gene assigned.
- H2O + Adenosine ⇌ D-Ribose + Adenine in the cytosol. Adenosine ribohydrolase (EC 3.2.2.1, 3.2.2.7, 3.2.2.8), no gene assigned.
- H2O + Guanosine ⇌ D-Ribose + Guanine in the cytosol. Guanosine ribohydrolase (EC 3.2.2.1, 3.2.2.8), no gene assigned.
- H2O + Inosine ⇌ D-Ribose + HYXN in the cytosol. Inosine ribohydrolase (EC 3.2.2.1, 3.2.2.2, 3.2.2.8), no gene assigned.
- H2O + Xanthosine ⇌ D-Ribose + XAN in the cytosol. Xanthosine ribohydrolase (EC 3.2.2.1, 3.2.2.8), no gene assigned.
- H2O + NAD + HYXN ⇌ NADH + H+ + XAN in the cytosol. Xanthine:NAD+ oxidoreductase (EC 1.17.1.4, 1.1.1.204), no gene assigned.
- H2O + NAD + XAN → NADH + H+ + Urate in the cytosol. xanthine:NAD+ oxidoreductase (EC 1.17.1.4, 1.1.1.204), no gene assigned.
- PRPP + XAN → PPi + XMP in the cytosol. XMP:pyrophosphate phosphoribosyltransferase (EC 2.4.2.22, 2.4.2.8), no gene assigned.
- H2O + NAD + IMP ⇌ NADH + H+ + XMP in the cytosol. IMP:NAD+ oxidoreductase (EC 1.1.1.205), no gene assigned.
- ATP + NH3 + XMP ⇌ PPi + AMP + H+ + GMP in the cytosol. Xanthosine-5'-phosphate:ammonia ligase (AMP-forming) (EC 6.3.4.1, 6.3.5.2), no gene assigned.
- ATP + GMP ⇌ ADP + GDP in the cytosol. ATP:(d)GMP phosphotransferase (EC 2.7.4.8), no gene assigned.
- H2O + GMP → Phosphate + H+ + Guanosine in the cytosol. Guanosine 5'-monophosphate phosphohydrolase (EC 3.1.3.5, 3.1.3.5), no gene assigned.
- Phosphate + H+ + Guanosine ⇌ Guanine + Ribose 1-phosphate in the cytosol. guanosine:orthophosphate ribosyltransferase (EC 2.4.2.1, 2.4.2.15), no gene assigned.
- PRPP + Guanine → PPi + GMP in the cytosol. GMP:pyrophosphate phosphoribosyltransferase (EC 2.4.2.7, 2.4.2.8, 2.4.2.22), no gene assigned.
- Phosphate + H+ + Deoxyguanosine ⇌ Guanine + deoxyribose-1-phosphate in the cytosol. Deoxyguanosine:orthophosphate ribosyltransferase (EC 2.4.2.1, 2.4.2.4), no gene assigned.
- Phosphate + H+ + Deoxyadenosine ⇌ Adenine + deoxyribose-1-phosphate in the cytosol. Deoxyadenosine:orthophosphate ribosyltransferase (EC 2.4.2.1, 2.4.2.4), no gene assigned.
- PRPP + Adenine → PPi + AMP in the cytosol. AMP:pyrophosphate phosphoribosyltransferase (EC 2.4.2.7, 2.4.2.8), no gene assigned.
- Phosphate + H+ + Adenosine ⇌ Adenine + Ribose 1-phosphate in the cytosol. Adenosine:orthophosphate ribosyltransferase (EC 2.4.2.1), no gene assigned.
- Phosphate + H+ + Inosine ⇌ HYXN + Ribose 1-phosphate in the cytosol. inosine:orthophosphate ribosyltransferase (EC 2.4.2.1, 2.4.2.15), no gene assigned.
- PRPP + HYXN → PPi + IMP in the cytosol. IMP:pyrophosphate phosphoribosyltransferase (EC 2.4.2.8), no gene assigned.
- H2O + IMP → Phosphate + H+ + Inosine in the cytosol. Inosine 5'-monophosphate phosphohydrolase (EC 3.1.3.5, 3.1.3.5), no gene assigned.
- H2O + IMP ⇌ FAICAR in the cytosol. IMP 1,2-hydrolase (decyclizing) (EC 3.5.4.10), no gene assigned.
- GTP + L-Aspartate + IMP ⇌ Phosphate + GDP + 2 H+ + Adenylosuccinate in the cytosol. IMP:L-aspartate ligase (GDP-forming) (EC 6.3.4.4), no gene assigned.
- Adenylosuccinate ⇌ AMP + Fumarate in the cytosol. N6-(1,2-Dicarboxyethyl)AMP AMP-lyase (EC 4.3.2.2), no gene assigned.
- SAICAR ⇌ Fumarate + AICAR in the cytosol. 1-(5'-Phosphoribosyl)-5-amino-4-(N-succinocarboxamide)-imidazole (EC 4.3.2.2), no gene assigned.
- 10-Formyltetrahydrofolate + AICAR → Tetrahydrofolate + FAICAR in the cytosol. 10-Formyltetrahydrofolate:5'-phosphoribosyl-5-amino-4- (EC 2.1.2.3), no gene assigned.
- Phosphate + H+ + Deoxyinosine ⇌ HYXN + deoxyribose-1-phosphate in the cytosol. Deoxyinosine:orthophosphate ribosyltransferase (EC 2.4.2.1, 2.4.2.4), no gene assigned.
- Phosphate + H+ + Xanthosine ⇌ XAN + Ribose 1-phosphate in the cytosol. Xanthosine:orthophosphate ribosyltransferase (EC 2.4.2.1), no gene assigned.
- H2O + ATP + L-Glutamine + XMP → PPi + AMP + L-Glutamate + H+ + GMP in the cytosol. Xanthosine-5'-phosphate:L-glutamine amido-ligase (AMP-forming) (EC 6.3.5.2), no gene assigned.
- H2O + XMP → Phosphate + H+ + Xanthosine in the cytosol. Xanthosine 5'-phosphate phosphohydrolase (EC 3.1.3.5, 3.1.3.5), no gene assigned.
- H2O + ApppA → ADP + AMP in the cytosol. P1,P3-Bis(5'-adenosyl) triphosphate adenylohydrolase (EC 3.6.1.29), no gene assigned.
- H2O + GTP → PPi + GMP in the cytosol. Guanosine 5'-triphosphate pyrophosphohydrolase (EC 3.6.1.8, 3.6.1.19), no gene assigned.
- ATP + GTP → AMP + Guanosine 5'-triphosphate,3'-diphosphate in the cytosol. ATP:GTP 3'-pyrophosphotransferase (EC 2.7.6.5), no gene assigned.
- GDP + Phosphoenolpyruvate → Pyruvate + GTP in the cytosol. GTP:pyruvate O2-phosphotransferase (EC 2.7.1.40), no gene assigned.
- H2O + 3-phosphoadenylylsulfate → Adenosine 3-5-bisphosphate + Sulfate + H+ in the cytosol. 3'-Phosphoadenylylsulfate nucleotidohydrolase (EC 3.6.1.9, 3.6.2.2), no gene assigned.
- H2O + ITP → PPi + IMP in the cytosol. Inosine 5'-triphosphate pyrophosphohydrolase (EC 3.6.1.8, 3.6.1.19), no gene assigned.
- H2O + ADPribose → AMP + ribose-5-phosphate in the cytosol. ADPribose ribophosphohydrolase (EC 3.6.1.13), no gene assigned.
- H2O + L-Glutamine + PRPP → PPi + L-Glutamate + 5-Phosphoribosylamine in the cytosol. 5-Phosphoribosylamine:pyrophosphate phosphoribosyltransferase (EC 2.4.2.14), no gene assigned.
- ATP + Glycine + 5-Phosphoribosylamine → ADP + Phosphate + H+ + GAR in the cytosol. 5-Phospho-D-ribosylamine:glycine ligase (ADP-forming) (EC 6.3.4.13), no gene assigned.
- 10-Formyltetrahydrofolate + GAR → H+ + Tetrahydrofolate + N-Formyl-GAR in the cytosol. 10-Formyltetrahydrofolate:5'-phosphoribosylglycinamide (EC 2.1.2.2), no gene assigned.
- H2O + ATP + L-Glutamine + N-Formyl-GAR → ADP + Phosphate + L-Glutamate + H+ + 5'-Phosphoribosylformylglycinamidine in the cytosol. 5'-Phosphoribosylformylglycinamide:L-glutamine amido-ligase (EC 6.3.5.3), no gene assigned.
- ATP + 5'-Phosphoribosylformylglycinamidine ⇌ ADP + Phosphate + H+ + AIR in the cytosol. 2-(Formamido)-N1-(5-phosphoribosyl)acetamidine cyclo-ligase (EC 6.3.3.1), no gene assigned.
- H2O + XTP → PPi + XMP in the cytosol. XTP pyrophosphohydrolase (EC 3.6.1.19), no gene assigned.
- H2O + dITP → PPi + dIMP in the cytosol. 2'-Deoxyinosine-5'-triphosphate pyrophosphohydrolase (EC 3.6.1.19), no gene assigned.
- H2O + 2',3'-Cyclic AMP → 3'-AMP in the cytosol. 2',3'-Cyclic AMP 3'-nucleotidohydrolase (EC 3.1.4.16), no gene assigned.
- H2O + 3'-AMP → Phosphate + H+ + Adenosine in the cytosol. 3'-Adenosine monophosphate phosphohydrolase (EC 3.1.3.6), no gene assigned.
- PRPP + 5-Amino-4-imidazolecarboxyamide → PPi + AICAR in the cytosol. 1-(5'-Phosphoribosyl)-5-amino-4-imidazolecarboxamide:pyrophosphate (EC 2.4.2.7), no gene assigned.
- ATP + L-Aspartate + 5'-Phosphoribosyl-4-carboxy-5-aminoimidazole → ADP + Phosphate + 2 H+ + SAICAR in the cytosol. 1-(5-Phosphoribosyl)-5-amino-4-carboxyimidazole:L-aspartate ligase (EC 6.3.2.6), no gene assigned.
- H2O + 2',3'-Cyclic GMP → Gp in the cytosol. 2',3'-Cyclic GMP 3'-nucleotidohydrolase (EC 3.1.4.16), no gene assigned.
- H2O + Gp → Phosphate + H+ + Guanosine in the cytosol. Guanosine 3'-phosphate phosphohydrolase (EC 3.1.3.6), no gene assigned.
- 5'-Phosphoribosyl-4-carboxy-5-aminoimidazole → H+ + 5-phosphoribosyl-5-carboxyaminoimidazole in the cytosol. 5-carboxyamino-1-(5-phospho-D-ribosyl)imidazole carboxymutase (EC 5.4.99.18), no gene assigned.
- GTP + trdrd → H2O + dGTP + trdox in the cytosol. Ribonucleotide reductase: GTP (EC 1.17.4.2), no gene assigned.
- H2O + dGTP → PPi + dGMP in the cytosol. 2'-Deoxyguanosine 5'-triphosphate pyrophosphohydrolase (EC 3.6.1.19), no gene assigned.
- H2O + dGMP → Phosphate + H+ + Deoxyguanosine in the cytosol. 2'-Deoxyguanosine 5'-monophosphate phosphohydrolase (EC 3.1.3.5, 3.1.3.5), no gene assigned.
- H+ + Deoxyguanosine + Triphosphate → H2O + dGTP in the cytosol. dGTP triphosphohydrolase (EC 3.1.5.1), no gene assigned.
- ATP + dGMP ⇌ ADP + dGDP in the cytosol. ATP:(d)GMP phosphotransferase (EC 2.7.4.12, 2.7.4.8), no gene assigned.
- Phosphoenolpyruvate + dGDP → Pyruvate + dGTP in the cytosol. dATP:pyruvate O2-phosphotransferase (EC 2.7.1.40), no gene assigned.
- NADH + H+ + Oxalurate → NAD + Ureidoglycolate in the cytosol. (S)-Ureidoglycolate:NAD+ oxidoreductase (EC 1.1.1.154), no gene assigned.
- NADP + Ureidoglycolate ⇌ NADPH + H+ + Oxalurate in the cytosol. (S)-Ureidoglycolate:NADP+ oxidoreductase (EC 1.1.1.154), no gene assigned.